A KEGG organism pathway
Organism: Pelecanus crispus (Dalmatian pelican) (Eukaryotes > Animals > Birds > other Neoaves)
The steps and any description are KEGG's general ones. This genome's genes are matched to them by orthology.

## Reactions
Phosphatidylcholine => Linoleate. Phosphatidylcholine + H2O <=> 1-Acyl-sn-glycero-3-phosphocholine + Linoleate (R07064, EC 3.1.1.4). Catalysed by secretory phospholipase A2: PLA2G12A (104024040), PLA2G1B (104025811), 104026404, PLA2G10 (104026511), 104026722, PLA2G12B (104036621); cytosolic phospholipase A2: 104029347, 104029348, 104029349, 104032096, 104035955, 104038944, PLA2G4F (104038945); calcium-independent phospholipase A2: PLA2G6 (104038392).
Linoleate => 9(10)-EpOME. Linoleate + Oxygen + NADPH + H+ <=> 9(10)-EpOME + NADP+ + H2O (R07055, EC 1.14.14.1). Catalysed by cytochrome P450 family 2 subfamily C: 104034656, 104037972; cytochrome P450 family 2 subfamily J: 104028699; cytochrome P450 family 3 subfamily A: 104031415, 104035981.
Linoleate => 12(13)-EpOME. Linoleate + Oxygen + NADPH + H+ <=> 12(13)-EpOME + NADP+ + H2O (R07056, EC 1.14.14.1). Catalysed by cytochrome P450 family 2 subfamily C: 104034656, 104037972; cytochrome P450 family 2 subfamily J: 104028699; cytochrome P450 family 3 subfamily A: 104031415, 104035981.

Name of this pathway: Linoleic acid metabolism - Pelecanus crispus (Dalmatian pelican)
KEGG pathway pcri00591
Class: Metabolism > Lipid metabolism
